Organism: Arabidopsis thaliana
Source: AraCyc 15.0
This pathway was predicted computationally in this organism.

Reactions in order:
1. S-adenosyl-L-methionine + luteolin => H+ + S-adenosyl-L-homocysteine + chrysoeriol (EC 2.1.1.42)
   enzyme: luteolin 3'-O-methyltransferase, encoded by AT4G26220.1; cofactors: Mg2+; evidence: experimental, PMID 23416302
   enzyme: luteolin O-methyltransferase, encoded by AT4G26220.1; evidence: experimental, PMID 23416302

Genes (1): AT4G26220

Pathway name: chrysoeriol biosynthesis

Identifier: PWY-6232
Synonyms: 3'-O-Methylluteolin biosynthesis; 5,7,4'-trihydroxy-3'-methoxyflavone biosynthesis
Pathway class: Flavonoid Biosynthesis
Evidence: computational

Summary:
Supporting evidence for this pathway in Arabidopsis thaliana col: Enzyme(s) that catalyzes one or more of the key reactions in this pathway were predicted in Arabidopsis thaliana col. 

Summary from MetaCyc:

Flavonoids are a highly diverse class of plant secondary metabolites (with over 9000 compounds identified so far [PMID 16137727]) synthesized by the phenylpropanoid pathway. They exhibit a wide range of biological functions in higher plants. They are involved in UV protection, flower coloration, and antimicrobial defense [PMID 11130659]. They also exhibit antioxidant and anticancer properties [PMID 12224601, 18645020]. Chrysoeriol is a flavonoid with antioxidant and anti-inflammatory properties [PMID 16450301]. Chrysoeriol has also been shown to function as a signal molecule and induce the transcription of nodulation (nod) genes in Sinorhizobium meliloti [PMID 16667231].
